Organism: Vanilla planifolia
Source: MapMan bin assignment (PLAZA 5.0)

Genes assigned to this bin (3):
- HPP92_010966
- HPP92_015144
- HPP92_004222

MapMan bin: Phytohormone action > abscisic acid > conjugation and degradation > abscisic acid hydroxylase
Identifier: 11.1.3.2
Parent bin: Phytohormone action > abscisic acid > conjugation and degradation
